Pentose phosphate pathway in Cladophialophora yegresii CBS 114405

Class: Carbohydrate degradation. Proteins placed by automatic annotation (unreviewed entries).

Sub-pathway: D-ribose 5-phosphate from D-ribulose 5-phosphate (non-oxidative stage)
Step 1 of 1: ribose-5-phosphate isomerase (EC 5.3.1.6). Genes: A1O7_08757 (W9VUH5)
  aldehydo-D-ribose 5-phosphate = D-ribulose 5-phosphate [RHEA:14657]

Sub-pathway: D-glyceraldehyde 3-phosphate and beta-D-fructose 6-phosphate from D-ribose 5-phosphate and D-xylulose 5-phosphate (non-oxidative stage)
Step 2 of 3: transaldolase (EC 2.2.1.2). Genes: A1O7_02725 (W9W2K5)
  D-sedoheptulose 7-phosphate + D-glyceraldehyde 3-phosphate = D-erythrose 4-phosphate + beta-D-fructose 6-phosphate [RHEA:17053]

Sub-pathway: D-ribulose 5-phosphate from D-glucose 6-phosphate (oxidative stage)
Step 1 of 3: glucose-6-phosphate dehydrogenase (NADP(+)) (EC 1.1.1.49); glucose-6-phosphate dehydrogenase [NAD(P)(+)] (EC 1.1.1.363). Genes: A1O7_07016 (W9VLU1)
  D-glucose 6-phosphate + NADP(+) = 6-phospho-D-glucono-1,5-lactone + NADPH + H(+) [RHEA:15841]
Step 2 of 3: 6-phosphogluconolactonase (EC 3.1.1.31). Genes: A1O7_06938 (W9WDI9)
  6-phospho-D-glucono-1,5-lactone + H2O = 6-phospho-D-gluconate + H(+) [RHEA:12556]
Step 3 of 3: phosphogluconate dehydrogenase (NADP(+)-dependent, decarboxylating) (EC 1.1.1.44). Genes: A1O7_06307 (W9VT43), A1O7_01002 (W9X2E4)
  6-phospho-D-gluconate + NADP(+) = D-ribulose 5-phosphate + CO2 + NADPH [RHEA:10116]

Sub-pathway: D-xylulose 5-phosphate from D-ribulose 5-phosphate (non-oxidative stage)
Step 1 of 1: ribulose-phosphate 3-epimerase (EC 5.1.3.1). Genes: A1O7_09386 (W9W661)
  D-ribulose 5-phosphate = D-xylulose 5-phosphate [RHEA:13677]

Not placed at a step:
Other members. Genes: A1O7_04073 (W9W4K9)
